One subsystem of Prubens (Penicillium-GEMs), a genome-scale metabolic model of Penicillium rubens: 4 reactions and 4 genes.
The model file names no subsystems; reactions are grouped by the subsystem or pathway that their identifiers have in BiGG, VMH, KEGG or MetaCyc, so a group may be only a fragment of its pathway.

1. no name ENZRXN3O-286
   CTP + L-cysteine + (R)-4'-phosphopantothenate => diphosphate + R-4'-phosphopantothenoyl-L-cysteine + CMP + H+  (CCO-CYTOSOL)
   Genes: N7525_008666 [PCH_Pc20g02180]

2. no name P-PANTOCYSDECARB-ENZRXN
   R-4'-phosphopantothenoyl-L-cysteine + H+ => 4'-phosphopantetheine + CO2  (CCO-CYTOSOL)
   Genes: N7525_009958 [PCH_Pc15g00170]

3. no name ENZRXN-12676
   H+ + ATP + 4'-phosphopantetheine => diphosphate + 3'-dephospho-CoA  (CCO-CYTOSOL)
   Genes: N7525_010971 [PCH_Pc16g07680]

4. no name DEPHOSPHOCOAKIN-ENZRXN
   3'-dephospho-CoA + ATP => ADP + H+ + coenzyme A  (CCO-CYTOSOL)
   Genes: N7525_008009 [PCH_Pc21g14640]

Genes: N7525_008009, N7525_009958, N7525_008666, N7525_010971

Subsystem: coenzyme A biosynthesis I (prokaryotic)